# Biotin metabolism - Psychrobacillus sp. AK 1817
KEGG pathway psyh00780
Organism: Psychrobacillus sp. AK 1817 (Prokaryotes > Bacteria > Bacilli > Psychrobacillus)
Derived from the reference map by orthology, which does not show that the pathway is active here.
Class: Metabolism > Metabolism of cofactors and vitamins

Biotin (vitamin H or vitamin B7) is the essential cofactor of biotin-dependent carboxylases, such as pyruvate carboxylase and acetyl-CoA carboxylase. Mammals cannot synthesize biotin, while in bacteria, fungi, and plants it is synthesized from pimelate thioester through different pathways. In E. coli and many organisms, pimelate thioester is derived from malonyl-ACP. The pathway starts with the methylation to malonyl-ACP methyl ester, followed by the fatty acid chain elongation cycle to form pimeloyl-ACP methyl ester, which is then demethylated to form pimeloyl-ACP. Pimeloyl-ACP is converted to biotin through the final four steps in the biotin bicyclic ring assembly, which are conserved among biotin-producing organisms. In B. subtilis, biotin is derived from pimeloyl-ACP formed by oxidative cleavage of long-chain acyl-ACPs. Some bacteria synthesize biotin from pimeloyl-CoA derived from pimelate. Biotin is covalently attached to biotin-dependent carboxylase by biotin protein ligase, also known as holocarboxylase synthase in mammals, to form an active holocarboxylase. After degradation of the biotinylated carboxylase into biocytin, it is further degraded by biotinidase to release free biotin, which is recycled in holocarboxylase synthesis. Biotin is catabolized by beta-oxidation of the valeric acid side chain or oxidation of sulfur in the heterocyclic ring.

## Pimeloyl-ACP biosynthesis, BioC-BioH pathway, malonyl-ACP => pimeloyl-ACP (module M00572, partly present)
Step 1: Malonyl-[acyl-carrier protein] => Malonyl-[acp] methyl ester. Reaction R09543. No gene is listed for this step.
Step 2: Malonyl-[acp] methyl ester => 3-Ketoglutaryl-[acp] methyl ester. Malonyl-[acp] methyl ester + Malonyl-[acyl-carrier protein] <=> 3-Ketoglutaryl-[acp] methyl ester + CO2 + Acyl-carrier protein (R10115, EC 2.3.1.179). Catalysed by 3-oxoacyl-[acyl-carrier-protein] synthase II: fabF (D0S48_06825).
Step 3: 3-Ketoglutaryl-[acp] methyl ester => 3-Hydroxyglutaryl-[acp] methyl ester. 3-Ketoglutaryl-[acp] methyl ester + NADPH + H+ <=> 3-Hydroxyglutaryl-[acp] methyl ester + NADP+ (R10116, EC 1.1.1.100). Catalysed by 3-oxoacyl-[acyl-carrier protein] reductase: fabG (D0S48_02445), D0S48_05155, fabG (D0S48_05635), D0S48_07030, D0S48_07770, D0S48_12605.
Step 4: 3-Hydroxyglutaryl-[acp] methyl ester => Enoylglutaryl-[acp] methyl ester. 3-Hydroxyglutaryl-[acp] methyl ester <=> Enoylglutaryl-[acp] methyl ester + H2O (R10117, EC 4.2.1.59). Catalysed by 3-hydroxyacyl-[acyl-carrier-protein] dehydratase: fabZ (D0S48_08185), fabZ (D0S48_08580).
Step 5: Enoylglutaryl-[acp] methyl ester => Glutaryl-[acp] methyl ester. Enoylglutaryl-[acp] methyl ester + NADPH + H+ <=> Glutaryl-[acp] methyl ester + NADP+ (R10118, EC 1.3.1.10). Catalysed by enoyl-[acyl-carrier protein] reductase I: fabI (D0S48_14360).
Step 6: Glutaryl-[acp] methyl ester => 3-Ketopimeloyl-[acp] methyl ester. Glutaryl-[acp] methyl ester + Malonyl-[acyl-carrier protein] <=> 3-Ketopimeloyl-[acp] methyl ester + CO2 + Acyl-carrier protein (R10119, EC 2.3.1.179). Catalysed by 3-oxoacyl-[acyl-carrier-protein] synthase II: fabF.
Step 7: 3-Ketopimeloyl-[acp] methyl ester => 3-Hydroxypimeloyl-[acp] methyl ester. 3-Ketopimeloyl-[acp] methyl ester + NADPH + H+ <=> 3-Hydroxypimeloyl-[acp] methyl ester + NADP+ (R10120, EC 1.1.1.100). Catalysed by 3-oxoacyl-[acyl-carrier protein] reductase: fabG, D0S48_05155, D0S48_07030, D0S48_07770, D0S48_12605.
Step 8: 3-Hydroxypimeloyl-[acp] methyl ester => Enoylpimeloyl-[acp] methyl ester. 3-Hydroxypimeloyl-[acp] methyl ester <=> Enoylpimeloyl-[acp] methyl ester + H2O (R10121, EC 4.2.1.59). Catalysed by 3-hydroxyacyl-[acyl-carrier-protein] dehydratase: fabZ.
Step 9: Enoylpimeloyl-[acp] methyl ester => Pimeloyl-[acyl-carrier protein] methyl ester. Enoylpimeloyl-[acp] methyl ester + NADPH + H+ <=> Pimeloyl-[acyl-carrier protein] methyl ester + NADP+ (R10122, EC 1.3.1.10). Catalysed by enoyl-[acyl-carrier protein] reductase I: fabI.
Step 10: Pimeloyl-[acyl-carrier protein] methyl ester => Pimeloyl-[acyl-carrier protein]. Reaction R09725. No gene is listed for this step.

## Further reactions
* Biotin => Biotinyl-5'-AMP. ATP + Biotin <=> Diphosphate + Biotinyl-5'-AMP (R01074, EC 6.3.4.15). Catalysed by BirA family transcriptional regulator, biotin operon repressor / biotin---[acetyl-CoA-carboxylase] ligase: D0S48_03560.
* Biotinyl-5'-AMP => Holo-[carboxylase]. Biotinyl-5'-AMP + Apo-[carboxylase] <=> AMP + Holo-[carboxylase] (R05145, EC 6.3.4.15). Catalysed by BirA family transcriptional regulator, biotin operon repressor / biotin---[acetyl-CoA-carboxylase] ligase: D0S48_03560.
